Organism: Malus domestica
Source: MapMan bin assignment (PLAZA 5.0)

Small component SAE1 (2):
MD06G1138700, MD14G1154700

Large component SAE2 (2):
MD05G1060400, MD10G1068200

MapMan bin: Protein homeostasis > ubiquitin-proteasome system > ubiquitin-fold protein conjugation > SUMO conjugation (sumoylation) > SUMO activating E1 heterodimer
Identifier: 19.2.2.2.2
Parent bin: Protein homeostasis > ubiquitin-proteasome system > ubiquitin-fold protein conjugation > SUMO conjugation (sumoylation)
Child terms with annotated genes: Protein homeostasis > ubiquitin-proteasome system > ubiquitin-fold protein conjugation > SUMO conjugation (sumoylation) > SUMO activating E1 heterodimer > small component SAE1 (2); Protein homeostasis > ubiquitin-proteasome system > ubiquitin-fold protein conjugation > SUMO conjugation (sumoylation) > SUMO activating E1 heterodimer > large component SAE2 (2)
